# Two-component system - Actinomadura madurae
KEGG pathway amaz02020
Organism: Actinomadura madurae (Prokaryotes > Bacteria > Actinomycetota > Actinomadura)
Projected from a reference pathway through KEGG orthologs, so not all of it need apply to this organism.
Class: Environmental Information Processing > Signal transduction

Two-component signal transduction systems enable bacteria to sense, respond, and adapt to changes in their environment or in their intracellular state. Each two-component system consists of a sensor protein-histidine kinase (HK) and a response regulator (RR). In the prototypical two-component pathway, the sensor HK phosphorylates its own conserved His residue in response to a signal(s) in the environment. Subsequently, the phosphoryl group of HK is transferred onto a specific Asp residue on the RR. The activated RR can then effect changes in cellular physiology, often by regulating gene expression. Two-component pathways thus often enable cells to sense and respond to stimuli by inducing changes in transcription.

Interactions and regulation (reference wiring, genes placed by orthology):
* LUW76_32285 [regX3] induces expression of pstS.
* Potassium cation activates LUW76_33540 [kdpD].
* LUW76_42335 [desK]/LUW76_11900 [desK] activates LUW76_42340 [desR] group (LUW76_42340 [desR], LUW76_00940 [desR], LUW76_11895 [desR], LUW76_25895 [desR]) by phosphorylation.
* LUW76_02550 [mprB]/LUW76_20350 [mprB] activates LUW76_02545 [mprA]/LUW76_20355 [mprA] by phosphorylation.
* LUW76_02545 [mprA]/LUW76_20355 [mprA] induces expression of LUW76_09080 [pepD]/LUW76_19735 [pepD]/LUW76_36695 [pepD].
* CO is linked to LUW76_09735 [devS]/LUW76_05315 [devS] (relation type not given).
* LUW76_09735 [devS]/LUW76_05315 [devS] activates LUW76_09745 [devR]/LUW76_05340 [devR] by phosphorylation.
* Nitric oxide is linked to LUW76_09735 [devS]/LUW76_05315 [devS] (relation type not given).
* LUW76_41280 [mtrB] activates mtrA by phosphorylation.
* mtrA induces expression of dnaA.
* LUW76_39375 [glnD] activates LUW76_39370 [glnB].
* LUW76_05435 [vanRAc] induces expression of LUW76_11575 [vanJ].

Genes:
* LUW76_08155: alkaline phosphatase D family protein [K01113; EC 3.1.3.1]
* LUW76_10080: alkaline phosphatase D family protein [K01113; EC 3.1.3.1]
* LUW76_31885: alkaline phosphatase D family protein [K01113; EC 3.1.3.1]
* LUW76_32285: response regulator transcription factor [K07776]
* pstS (LUW76_19675): phosphate ABC transporter substrate-binding protein PstS [K02040]
* LUW76_27580: response regulator transcription factor [K07665]
* LUW76_33540: sensor histidine kinase KdpD [K07646; EC 2.7.13.3]
* kdpA (LUW76_33520): potassium-transporting ATPase subunit KdpA [K01546]
* kdpB (LUW76_33525): potassium-transporting ATPase subunit KdpB [K01547; EC 7.2.2.6]
* LUW76_33530: potassium-transporting ATPase subunit C [K01548]
* LUW76_34480: tripartite tricarboxylate transporter permease [K07793]
* LUW76_29270: tripartite tricarboxylate transporter TctB family protein [K07794]
* LUW76_34485: tripartite tricarboxylate transporter TctB family protein [K07794]
* LUW76_02550: HAMP domain-containing histidine kinase [K07653; EC 2.7.13.3]
* LUW76_20350: HAMP domain-containing histidine kinase [K07653; EC 2.7.13.3]
* LUW76_02545: response regulator transcription factor [K07669]
* LUW76_20355: response regulator transcription factor [K07669]
* LUW76_09080: serine protease [K08372; EC 3.4.21.-]
* LUW76_19735: trypsin-like peptidase domain-containing protein [K08372; EC 3.4.21.-]
* LUW76_36695: trypsin-like peptidase domain-containing protein [K08372; EC 3.4.21.-]
* LUW76_41280: HAMP domain-containing histidine kinase [K07654; EC 2.7.13.3]
* mtrA (LUW76_17990): MtrAB system response regulator MtrA [K07670]
* dnaA (LUW76_27020): chromosomal replication initiator protein DnaA [K02313]
* LUW76_05435: response regulator transcription factor [K18352]
* LUW76_11575: endonuclease/exonuclease/phosphatase family protein [K18353]
* LUW76_20860: lantibiotic dehydratase [K20483; EC 3.13.2.4]
* LUW76_25210: lantibiotic dehydratase [K20483; EC 3.13.2.4]
* LUW76_20865: lanthionine synthetase C family protein [K20484; EC 3.13.2.4]
* LUW76_25215: lanthionine synthetase C family protein [K20484; EC 3.13.2.4]
* LUW76_36735: CoA ester lyase [K01644; EC 4.1.3.34]
* LUW76_46505: CoA ester lyase [K01644; EC 4.1.3.34]
* LUW76_05765: CoA ester lyase [K01644; EC 4.1.3.34]
* LUW76_37910: NADP-dependent malic enzyme [K00027; EC 1.1.1.38]
* LUW76_35125: NAD-dependent malic enzyme [K00027; EC 1.1.1.38]
* narI (LUW76_13085): respiratory nitrate reductase subunit gamma [K00374; EC 1.7.5.1, 1.7.99.-]
* narJ (LUW76_13090): nitrate reductase molybdenum cofactor assembly chaperone [K00373]
* LUW76_18670: histidine kinase [K07675; EC 2.7.13.3]
* LUW76_42335: sensor histidine kinase [K07778; EC 2.7.13.3]
* LUW76_11900: histidine kinase [K07778; EC 2.7.13.3]
* LUW76_42340: response regulator transcription factor [K07693]
* LUW76_00940: response regulator transcription factor [K07693]
* LUW76_11895: response regulator transcription factor [K07693]
* LUW76_25895: response regulator transcription factor [K07693]
* LUW76_09735: GAF domain-containing sensor histidine kinase [K07682; EC 2.7.13.3]
* LUW76_05315: GAF domain-containing sensor histidine kinase [K07682; EC 2.7.13.3]
* LUW76_09745: response regulator transcription factor [K07695]
* LUW76_05340: response regulator transcription factor [K07695]
* LUW76_16225: hypothetical protein [K02651]
* cpaB (LUW76_16265): Flp pilus assembly protein CpaB [K02279]
* LUW76_16260: AAA family ATPase [K02282]
* LUW76_16250: CpaF family protein [K02283; EC 7.4.2.8]
* LUW76_27950: TadA family conjugal transfer-associated ATPase [K02283; EC 7.4.2.8]
* LUW76_16245: type II secretion system F family protein [K12510]
* LUW76_27955: type II secretion system F family protein [K12510]
* LUW76_16240: type II secretion system F family protein [K12511]
* LUW76_39375: [protein-PII] uridylyltransferase [K00990; EC 2.7.7.59]
* LUW76_39370: P-II family nitrogen regulator [K04751]
* LUW76_41410: glutamine synthetase family protein [K01915; EC 6.3.1.2]
* glnA (LUW76_41445): type I glutamate--ammonia ligase [K01915; EC 6.3.1.2]
* LUW76_45155: glutamine synthetase family protein [K01915; EC 6.3.1.2]
* LUW76_05245: glutamine synthetase family protein [K01915; EC 6.3.1.2]
* LUW76_07645: glutamine synthetase family protein [K01915; EC 6.3.1.2]
* LUW76_11385: glutamine synthetase beta-grasp domain-containing protein [K01915; EC 6.3.1.2]
* LUW76_38150: steroid 3-ketoacyl-CoA thiolase [K00626; EC 2.3.1.9]
* LUW76_45225: acetyl-CoA acetyltransferase [K00626; EC 2.3.1.9]
* LUW76_47015: acetyl-CoA C-acetyltransferase [K00626; EC 2.3.1.9]
* LUW76_05870: thiolase family protein [K00626; EC 2.3.1.9]
* LUW76_06080: thiolase family protein [K00626; EC 2.3.1.9]
* LUW76_06230: thiolase family protein [K00626; EC 2.3.1.9]
* LUW76_16640: acetyl-CoA C-acetyltransferase [K00626; EC 2.3.1.9]
* LUW76_17505: thiolase domain-containing protein [K00626; EC 2.3.1.9]
* LUW76_20490: acetyl-CoA acetyltransferase [K00626; EC 2.3.1.9]
* LUW76_32755: acetyl-CoA C-acetyltransferase [K00626; EC 2.3.1.9]
* LUW76_35085: acetyl-CoA C-acetyltransferase [K00626; EC 2.3.1.9]
* LUW76_35335: cation:dicarboxylase symporter family transporter [K11103]
* LUW76_34150: hydrogenase expression protein HypE [K06282; EC 1.12.99.6]
* LUW76_34155: nickel-dependent hydrogenase large subunit [K06281; EC 1.12.99.6]
* LUW76_03475: Crp/Fnr family transcriptional regulator [K10914]
* LUW76_04585: cyclic nucleotide-binding domain-containing protein [K10914]
* LUW76_07050: Crp/Fnr family transcriptional regulator [K10914]
* LUW76_16065: Crp/Fnr family transcriptional regulator [K10914]
* LUW76_27870: Crp/Fnr family transcriptional regulator [K10914]
* LUW76_03005: cytochrome ubiquinol oxidase subunit I [K00425; EC 7.1.1.7]
* LUW76_26775: cytochrome ubiquinol oxidase subunit I [K00425; EC 7.1.1.7]
* cydB (LUW76_26780): cytochrome d ubiquinol oxidase subunit II [K00426; EC 7.1.1.7]
* LUW76_29820: low molecular weight phosphotyrosine protein phosphatase [K25307; EC 3.1.3.48]
* wecB (LUW76_18295): UDP-N-acetylglucosamine 2-epimerase (non-hydrolyzing) [K01791; EC 5.1.3.14]
* LUW76_05655: glycoside hydrolase family 9 protein [K01179; EC 3.2.1.4]
* LUW76_08925: glycoside hydrolase family 5 protein [K01179; EC 3.2.1.4]
* LUW76_00300: glycoside hydrolase family 6 protein [K19668; EC 3.2.1.91]
